# WFIKKN2
Organism: Canis lupus familiaris

Receptors in cell-cell communication lists:
IGDCC3: listed by ConnectomeDB2025; inferred from the human pair; PMID 32822567, 37398498
IGDCC4: listed by ConnectomeDB2025; inferred from the human pair; PMID 32822567, 37398498
PRTG: listed by ConnectomeDB2025; inferred from the human pair; PMID 32822567, 37398498